Organism: Zostera marina
Source: MapMan bin assignment (PLAZA 5.0)

TAF module shared with SAGA/TFIId complexes (7):
Zosma03g16210, Zosma01g41190, Zosma03g22180, Zosma03g08870, Zosma03g06410, Zosma03g15310, Zosma03g25770

TFIId complex (14):
Zosma01g11040, Zosma01g23500, Zosma01g30070, Zosma03g04830, Zosma03g04850, Zosma03g15250, Zosma03g19980, Zosma03g29450, Zosma03g31420, Zosma04g02910, Zosma05g31660, Zosma06g09790, Zosma06g16650, Zosma06g29980

SAGA complex (15):
Zosma01g10930, Zosma01g30780, Zosma01g32530, Zosma02g07240, Zosma03g00500, Zosma03g04600, Zosma03g19980, Zosma03g30710, Zosma03g31420, Zosma04g00960, Zosma04g17310, Zosma05g06840, Zosma05g22600, Zosma06g22040, Zosma136g00080

MEDIATOR complex (51):
Zosma01g16570, Zosma133g00030, Zosma02g12240, Zosma03g19600, Zosma06g10750, Zosma273g00030, Zosma02g10900, Zosma925g00060, Zosma05g33570, Zosma05g06490, Zosma02g06470, Zosma01g32360, Zosma748g00050, Zosma04g06730, Zosma06g09700, Zosma05g02120, Zosma02g25770, Zosma05g24410, Zosma06g13250, Zosma04g09620, Zosma02g03720, Zosma03g14570, Zosma03g30390, Zosma06g10670, Zosma05g24110,
Zosma15g00060, Zosma01g00770, Zosma03g26800, Zosma04g22200, Zosma748g00060, Zosma01g05940, Zosma02g15160, Zosma04g25140, Zosma05g26490, Zosma06g09340, Zosma04g04100, Zosma05g06250, Zosma05g12340, Zosma925g00070, Zosma05g15940, Zosma02g18820, Zosma06g19260, Zosma05g10990, Zosma01g32020, Zosma04g19140, Zosma15g00050, Zosma04g25350, Zosma03g27160, Zosma02g15140, Zosma03g16950,
Zosma05g22360

MapMan bin: RNA biosynthesis > RNA polymerase II-dependent transcription > transcription co-activation
Identifier: 15.3.4
Parent bin: RNA biosynthesis > RNA polymerase II-dependent transcription
Child terms with annotated genes: RNA biosynthesis > RNA polymerase II-dependent transcription > transcription co-activation > TAF module shared with SAGA/TFIId complexes (7); RNA biosynthesis > RNA polymerase II-dependent transcription > transcription co-activation > TFIId complex (14); RNA biosynthesis > RNA polymerase II-dependent transcription > transcription co-activation > SAGA complex (15); RNA biosynthesis > RNA polymerase II-dependent transcription > transcription co-activation > MEDIATOR complex (51)
